EMBL GEMs Hippea jasoniae Mar08 272r, a genome-scale metabolic model of Hippea jasoniae Mar08 272r: subsystems with one or two reactions
The model file names no subsystems; reactions are grouped by the subsystem or pathway that their identifiers have in BiGG, VMH, KEGG or MetaCyc, so a group may be only a fragment of its pathway.

- (R)-3-Hydroxyhexanoyl-[acyl-carrier protein] + CoA <=> Acyl carrier protein + (R)-Hydroxyhexanoyl-CoA in the cytosol. 3 Hydroxyacyl ACPCoA Transacylase, no gene assigned.
- 3-Oxohexanoyl-CoA + H+ + NADPH <=> NADP+ + (R)-Hydroxyhexanoyl-CoA in the cytosol. 3R  3 Hydroxyacyl CoANADP oxidoreductase (EC 1.1.1.36), no gene assigned.
Subsystem: PHAs Metabolism

- N-Acetyl-D-glucosamine 6-phosphate <=> N-Acetyl-D-glucosamine 1-phosphate in the cytosol. Phosphoacetylglucosamine mutase (EC 5.4.2.3), no gene assigned.
Subsystem: Aminosugars metabolism

- Crotonoyl-CoA + H+ + NADH => Butanoyl-CoA + NAD+ in the cytosol. Acyl-CoA dehydrogenase (butanoyl-CoA) (EC 1.3.99.2), encoded by WP_035589828.1.
- ATP + CoA + Tetradecanoate (n-C14:0) => AMP + Diphosphate + Tetradecanoyl-CoA (n-C14:0CoA) in the cytosol. Fatty acid  CoA ligase  tetradecanoate, encoded by WP_035589188.1 or WP_035589869.1 or WP_051904533.1.
Subsystem: Fatty Acid Degradation

- ATP + CoA + Propionate (n-C3:0) => AMP + Propanoyl-CoA + Diphosphate in the cytosol. Acetyl-CoA synthase (propionate) (EC 6.2.1.17), encoded by WP_035589187.1.
Subsystem: Propanoate metabolism

- Acetyl phosphate + H2O => Acetate + H+ + Phosphate in the cytosol. Acylphosphatase (2) (EC 3.6.1.7), encoded by WP_035588304.1.
Subsystem: Pyruvate Met

- DAMP + DATP <=> 2 DADP in the cytosol. Adenylate kinase (d form), encoded by WP_035589637.1.
- ATP + H+ + Sulfate => Adenosine 5'-phosphosulfate + Diphosphate in the cytosol. Sulfate adenylyltransferase (EC 2.7.7.4), encoded by WP_035587158.1 and WP_035587159.1.
Subsystem: Nucleotides

- 5-amino-1-(5-phospho-D-ribosyl)imidazole + CO2 <=> 5-amino-1-(5-phospho-D-ribosyl)imidazole-4-carboxylate + H+ in the cytosol. Phosphoribosylaminoimidazole carboxylase (EC 4.1.1.21), encoded by WP_035588342.1.
Subsystem: IMP Biosynthesis

- H+ + NADH + Propanal <=> NAD+ + 1-Propanol in the cytosol. Alcohol dehydrogenase Propanal (EC 1.1.1.202), no gene assigned.
Subsystem: 1 2 Propanediol Catabolism

- H2O + NAD+ + Indole 3 acetaldehyde => 2 H+ + NADH + Indole 3 acetate in the cytosol. Aldehyde dehydrogenase (indole-3-acetaldehyde, NAD) (EC 1.2.1.3), encoded by WP_035589816.1.
- 2-Oxoglutarate + L-Tryptophan <=> L-Glutamate + Indolepyruvate in the cytosol. Tryptophan transaminase (EC 2.6.1.27), encoded by WP_035586765.1.
Subsystem: Tryptophan metabolism

- Chorismate + Ammonium => Anthranilate + H+ + H2O + Pyruvate in the cytosol. Anthranilate synthase 2 (EC 4.1.3.27), encoded by WP_035588950.1 and WP_051904495.1.
Subsystem: Phenylalanine, tyrosine and tryptophan biosynthesis

- Betaine aldehyde + H2O + NADP+ => Glycine betaine + 2 H+ + NADPH in the cytosol. Betaine-aldehyde dehydrogenase (EC 1.2.1.8), no gene assigned.
Subsystem: Alternate Carbon and Nitrogen source, Amines and Polyamines Metabolism

- Choline + NAD+ => Betaine aldehyde + H+ + NADH in the cytosol. Choline dehydrogenase (EC 1.1.1.1), encoded by WP_051904557.1.
Subsystem: Other Amino Acid Metabolism

- ATP + Deoxyadenosine => ADP + DAMP + H+ in the cytosol. Deoxyadenosine kinase (EC 2.7.1.76), no gene assigned.
Subsystem: Purine metabolism

- DCMP + H+ + H2O <=> DUMP + Ammonium in the cytosol. DCMP deaminase (EC 3.5.4.12), encoded by WP_035589776.1.
- CTP + H+ + H2O => Ammonium + UTP in the cytosol. DCTP deaminase (EC 3.5.4.13), encoded by WP_035587928.1.
Subsystem: Pyrimidine metabolism

- (S)-Dihydroorotate + Menaquinone 6 <=> Orotate + Menaquinol 6 in the cytosol. DHORD3 (EC 1.3.3.1), no gene assigned.
Subsystem: UTP/CTP de novo Synthesis

- GTP + 3 H2O => Formate + 2 H+ + Diphosphate + 2 5 Diamino 6 hydroxy 4 5 phosphoribosylamino pyrimidine in the cytosol. GTP cyclohydrolase II, no gene assigned.
- H+ + H2O + 2 5 Diamino 6 hydroxy 4 5 phosphoribosylamino pyrimidine => 5-Amino-6-(5'-phosphoribosylamino)uracil + Ammonium in the cytosol. Diaminohydroxyphosphoribosylaminopyrimidine deaminase, encoded by WP_051904534.1.
Subsystem: Riboflavin metabolism

- 3 H+ + Malonyl-[acyl-carrier protein] + 2 NADPH + Octadecanoyl-ACP (n-C18:0ACP) => Acyl carrier protein + CO2 + H2O + 2 NADP+ + Eicosanoyl-ACP (n-C20:0) in the cytosol. Fatty acid biosynthesis (n-C20:0), no gene assigned.
Subsystem: Fatty acid synthesis

- H2O + Formamide => Formate + Ammonium in the cytosol. FORAMD (EC 3.5.1.49), no gene assigned.
- ATP + 2-Inosose => ADP + Dihydroxyacetone phosphate + 2 H+ + Malonate semialdehyde in the cytosol. Inositol catabolic reactions  lumped, no gene assigned.
Subsystem: Carbohydrates and related molecules

- Alpha-D-Galactose 1-phosphate + H+ + UTP <=> Diphosphate + UDPgalactose in the cytosol. Galactose 1 phosphate uridylyltransferase (EC 2.7.7.64), encoded by WP_035588149.1.
Subsystem: Galactose metabolism

- 5 H2O + Beta-1,3/1,4-glucan (Barley, n=6, Glc beta1->3,4 Glc) => 6 D-Glucose in the cytosol. Glucan hydrolysis by beta-1,4- and beta-1,3 glucosidase, no gene assigned.
Subsystem: Glucan Metabolism

- D-Glyceraldehyde + H2O + NAD+ => (R)-Glycerate + 2 H+ + NADH in the cytosol. D-Glyceraldehyde dehydrogenase (EC 1.2.1.3), encoded by WP_035589816.1.
Subsystem: Glycerolipid metabolism

- Glycolate + O2 => Glyoxylate + Hydrogen peroxide in the cytosol. Glycolate oxidase (EC 1.1.3.15), encoded by WP_084675113.1.
Subsystem: Glyoxylate and dicarboxylate metabolism

- (R)-S-Lactoylglutathione <=> Reduced glutathione + Methylglyoxal in the cytosol. Glyoxalase I; Ni-dependent (EC 4.4.1.5), no gene assigned.
Subsystem: Calvin cycle/Pentose phosphate pathway

- 2 H+ + NADH + Hydroxylamine => H2O + NAD+ + Ammonium in the cytosol. Hydroxylamine reductase (EC 1.7.99.1), encoded by WP_035587387.1.
Subsystem: Nitrite metabolism

- CO2 + H2O <=> H+ + Bicarbonate in the cytosol. HCO3 equilibration reaction (EC 4.2.1.1), spontaneous (no gene).
Subsystem: Butanoate metabolism

- 2 H+ [cytosol] + H2 [extracellular space] + Menaquinone 6 [cytosol] => 2 H+ [extracellular space] + Menaquinol 6 [cytosol]. HYDA1, encoded by WP_035589588.1 and WP_035589590.1 and WP_035589592.1 and WP_051904537.1.
Subsystem: Respiratory chain

- GTP + H+ + D-Mannose 1-phosphate => GDP-D-mannose + Diphosphate in the cytosol. Mannose 1 phosphate guanylyltransferase (EC 2.7.7.13), encoded by WP_051904441.1.
Subsystem: Fructose and mannose metabolism

- D-Glucose 6-phosphate => 1D-myo-Inositol 1-phosphate in the cytosol. Myo Inositol 1 phosphate synthase (EC 5.5.1.4), no gene assigned.
Subsystem: Inositol phosphate metabolism

- H+ + Nicotinate + 5-Phospho-alpha-D-ribose 1-diphosphate => Nicotinate D-ribonucleotide + Diphosphate in the cytosol. NAPRTase (EC 2.4.2.11), encoded by WP_035587445.1.
Subsystem: Nicotinate and nicotinamide metabolism

- H+ + Ammonia <=> Ammonium in the cytosol. Ammomnium proton dissociation, spontaneous (no gene).
Subsystem: Other

- ATP + H2O => ADP + H+ + Phosphate in the cytosol. Nucleoside-triphosphatase (ATP) (EC 3.6.4.9), encoded by WP_035586781.1 or WP_035586915.1 or WP_035589489.1.
- ATP + H2O => ADP + H+ + Phosphate in the cytosol. ATP maintenance requirement (EC 3.6.1.15, 3.6.1.3, 3.6.1.5), spontaneous (no gene).
Subsystem: Biomass and maintenance functions

- 2 H+ + Nitrate + Ferredoxin (reduced form 4:2) => H2O + Nitrite + Ferredoxin (oxidized form 4:2) in the cytosol. Nitrate reductase (ferredoxin), no gene assigned.
- 5 H+ + Nitrite + 2 Ferredoxin (reduced form 4:2) => H2O + 2 Ferredoxin (oxidized form 4:2) + Hydroxylamine in the cytosol. Nitrite Reductase (hydroxylamine forming), no gene assigned.
Subsystem: Nitrate Reduction Pathway

- H2O + 3'-Phosphoadenylyl sulfate => 2 H+ + Adenosine 3',5'-bisphosphate + Sulfate in the cytosol. PAPSSH (EC 3.6.2.2), no gene assigned.
- 2 Reduced glutathione + Thiosulfate <=> Oxidized glutathione + Hydrogen sulfide + Sulfite in the cytosol. Thiosulfate Reductase (EC 2.8.1.3), no gene assigned.
Subsystem: Sulfur metabolism

- ATP + Bicarbonate + Pyruvate => ADP + H+ + Oxaloacetate + Phosphate in the cytosol. Pyruvate carboxylase (EC 6.4.1.1), encoded by WP_035587279.1 or WP_051904470.1 or (WP_035588491.1 and WP_051904470.1).
- NAD+ + Dihydrolipoamide => H+ + NADH + Lipoamide in the cytosol. Pyruvate dehydrogenase (dihydrolipoamide dehydrogenase) reversible (EC 1.8.1.4), encoded by WP_035589800.1.
Subsystem: TCA cycle

- H+ + Pyruvate + Lipoamide => CO2 + S-Acetyldihydrolipoamide in the cytosol. Pyruvate dehydrogenase (lipoamide) (EC 1.2.4.1), no gene assigned.
- CoA + S-Acetyldihydrolipoamide <=> Acetyl-CoA + Dihydrolipoamide in the cytosol. Pyruvate dehydrogenase (dihydrolipoamide) reversible (EC 2.3.1.12), no gene assigned.
Subsystem: Gluconeogenesis

- ATP + N2-Formyl-N1-(5-phospho-D-ribosyl)glycinamide + L-Glutamine + H2O => ADP + 2-(Formamido)-N1-(5-phospho-D-ribosyl)acetamidine + L-Glutamate + 2 H+ + Phosphate in the cytosol. Phosphoribosylformylglycinamidine synthase (EC 6.3.5.3), encoded by WP_035588468.1 and WP_035588518.1 and WP_035588519.1.
- ATP + 2-(Formamido)-N1-(5-phospho-D-ribosyl)acetamidine => ADP + 5-amino-1-(5-phospho-D-ribosyl)imidazole + H+ + Phosphate in the cytosol. Phosphoribosylaminoimidazole synthetase (EC 6.3.3.1), encoded by WP_035588289.1.
Subsystem: Nucleotides and nucleic acids

- H+ [extracellular space] + Ribitol [extracellular space] => H+ [cytosol] + Ribitol [cytosol]. Ribitol transport in via proton symporter, no gene assigned.
- NAD+ + Ribitol <=> H+ + NADH + D-Ribulose in the cytosol. Ribitol dehydrogenase (EC 1.1.1.56), no gene assigned.
Subsystem: Pentose and glucuronate interconversions

- L-Serine => H+ + Pyruvate + Ammonia in the cytosol. SER AL (EC 4.3.1.19), encoded by WP_035588702.1.
Subsystem: Glycine, serine and threonine metabolism

- Fe2+ + Sirohydrochlorin 2 => 2 H+ + Siroheme in the cytosol. SHCHF2, encoded by WP_051904465.1.
Subsystem: Cofactor Metabolism

- Pyruvate + L-Serine <=> L-Alanine + Hydroxypyruvate in the cytosol. Serine-pyruvate aminotransferase (EC 2.6.1.51), encoded by WP_035587419.1.
Subsystem: Alanine, aspartate and glutamate metabolism

- ATP [cytosol] + H2O [cytosol] + Succinate [extracellular space] => ADP [cytosol] + H+ [cytosol] + Phosphate [cytosol] + Succinate [cytosol]. Succinate transport via ABC system, encoded by WP_035589859.1.
Subsystem: SUCC transport

- Hydrogen peroxide + Reduced thioredoxin => 2 H2O + Oxidized thioredoxin in the cytosol. Hydrogen peroxide reductase (thioredoxin) (EC 1.11.1.16), encoded by (WP_035586990.1 and WP_084675111.1) or (WP_035588932.1 and WP_084675111.1).
Subsystem: Cofactor and Prosthetic Group Metabolism

- ATP [cytosol] + H2O [cytosol] + L-Threonine [extracellular space] => ADP [cytosol] + H+ [cytosol] + Phosphate [cytosol] + L-Threonine [cytosol]. L-threonine transport via ABC system, encoded by WP_035587401.1 and WP_035587402.1 and WP_035587404.1 and WP_084675067.1 and WP_084675071.1.
Subsystem: ATP-driven transport

- H+ + NADPH + Oxidized thioredoxin => NADP+ + Reduced thioredoxin in the cytosol. Thioredoxin reductase (NADPH) (EC 1.8.1.9), encoded by WP_035588927.1.
Subsystem: Oxidative Phosphorylation

- H2O + UDP-N-acetyl-D-glucosamine => N-Acetyl-D-mannosamine + H+ + UDP in the cytosol. UDP-N-acetyl-D-glucosamine 2-epimerase (Hydrolysis) (EC 5.1.3.7), encoded by WP_035588018.1.
Subsystem: Aminosugar metabolism